# Protein modification > phosphorylation > CMGC protein kinase superfamily > CDK protein kinase families

Organism: Triticum aestivum
Source: MapMan bin assignment (PLAZA 5.0)

Protein modification > phosphorylation > CMGC protein kinase superfamily > CDK protein kinase families > protein kinase (CDKA) (4):
- LOC123093815 (cyclin-dependent kinase A-1)
- LOC123099045 (cyclin-dependent kinase A-1)
- LOC123135954 (cyclin-dependent kinase A-2)
- LOC543229 (cyclin-dependent kinase A-2)

Protein modification > phosphorylation > CMGC protein kinase superfamily > CDK protein kinase families > protein kinase (CDKB) (9):
- LOC123086437 (cyclin-dependent kinase B1-1)
- LOC123091558 (cyclin-dependent kinase B1-1)
- LOC123096513 (cyclin-dependent kinase B1-1)
- LOC123103149 (cyclin-dependent kinase B1-1)
- LOC123111339 (cyclin-dependent kinase B1-1)
- LOC123120386 (cyclin-dependent kinase B1-1)
- LOC123151288 (cyclin-dependent kinase B2-1)
- LOC123156555 (cyclin-dependent kinase B2-1)
- LOC123167375 (cyclin-dependent kinase B2-1)

Protein modification > phosphorylation > CMGC protein kinase superfamily > CDK protein kinase families > protein kinase (CDKC) (5):
LOC123072591, LOC123054333, LOC123131077, TraesCS3A03G1170300, LOC123181876

Protein modification > phosphorylation > CMGC protein kinase superfamily > CDK protein kinase families > protein kinase (CDKD/CDK7) (3):
LOC123131446, LOC123054497, LOC123181894

Protein modification > phosphorylation > CMGC protein kinase superfamily > CDK protein kinase families > protein kinase (CDKE/CDK8) (3):
- LOC123050922 (cyclin-dependent kinase E-1)
- LOC123126736 (cyclin-dependent kinase E-1)
- LOC123181514 (cyclin-dependent kinase E-1)

Protein modification > phosphorylation > CMGC protein kinase superfamily > CDK protein kinase families > protein kinase (CDKF/CDK20) (3):
- LOC123147864 (cyclin-dependent kinase F-1)
- LOC123157463 (cyclin-dependent kinase F-1)
- LOC123165853 (cyclin-dependent kinase F-1)

Protein modification > phosphorylation > CMGC protein kinase superfamily > CDK protein kinase families > protein kinase (CDKG) (6):
- LOC123045829 (cyclin-dependent kinase G-2)
- LOC123053717 (cyclin-dependent kinase G-2)
- LOC123127629 (cyclin-dependent kinase G-1)
- LOC123137392 (cyclin-dependent kinase G-1)
- LOC123144736 (cyclin-dependent kinase G-1)
- LOC123189590 (cyclin-dependent kinase G-2)

Protein modification > phosphorylation > CMGC protein kinase superfamily > CDK protein kinase families > protein kinase (CDK9) (31):
LOC123060592, LOC123188068, LOC123102798, LOC123096216, TraesCS7D03G0752600, LOC123158257, LOC123187582, LOC123086757, TraesCS7A03G0787300, LOC123080365, TraesCS2D03G0253100, LOC123091920, LOC123077705, LOC123072077, LOC123063176, LOC123091224, LOC123097110, LOC123119651, LOC123069182, LOC123119945, LOC123052206, LOC123044340, LOC123085888, LOC123102453, LOC123137226,
LOC123110626, TraesCS7D03G1032300, TraesCS7B03G0625200, LOC123043797, LOC123144554, LOC123127416

Identifier: 18.4.3.1
Parent bin: Protein modification > phosphorylation > CMGC protein kinase superfamily
Child terms with annotated genes: Protein modification > phosphorylation > CMGC protein kinase superfamily > CDK protein kinase families > protein kinase (CDKA) (4); Protein modification > phosphorylation > CMGC protein kinase superfamily > CDK protein kinase families > protein kinase (CDKB) (9); Protein modification > phosphorylation > CMGC protein kinase superfamily > CDK protein kinase families > protein kinase (CDKC) (5); Protein modification > phosphorylation > CMGC protein kinase superfamily > CDK protein kinase families > protein kinase (CDKD/CDK7) (3); Protein modification > phosphorylation > CMGC protein kinase superfamily > CDK protein kinase families > protein kinase (CDKE/CDK8) (3); Protein modification > phosphorylation > CMGC protein kinase superfamily > CDK protein kinase families > protein kinase (CDKF/CDK20) (3); Protein modification > phosphorylation > CMGC protein kinase superfamily > CDK protein kinase families > protein kinase (CDKG) (6); Protein modification > phosphorylation > CMGC protein kinase superfamily > CDK protein kinase families > protein kinase (CDK9) (31)
